odd iso-branched-chain fatty acid biosynthesis in Corynebacterium pseudopelargi
Subsystem of Corynebacterium-Pseudopelargi (paromita98/RECONSTRUCTION-OF-GENOME-SCALE-METABOLIC-MODEL), a genome-scale metabolic model of Corynebacterium pseudopelargi. It holds 44 reactions and 4 genes.

1. L-Leucine:2-oxoglutarate aminotransferase, EC 2.6.1.42
   2-Oxoglutarate + L-Leucine <=> L-Glutamate + 4MOP  (cytosol)
   Genes: NZ_CP033898_1_774040_775125

2. L-Valine:2-oxoglutarate aminotransferase, EC 2.6.1.42
   2-Oxoglutarate + L-Valine <=> L-Glutamate + 3-Methyl-2-oxobutanoate  (cytosol)
   Genes: NZ_CP033898_1_774040_775125

3. L-Isoleucine:2-oxoglutarate aminotransferase, EC 2.6.1.42
   2-Oxoglutarate + L-Isoleucine <=> L-Glutamate + 3MOP  (cytosol)
   Genes: NZ_CP033898_1_774040_775125

4. (S)-3-methyl-2-oxopentanoate:NAD+ 2-oxidoreductase (CoA-methylbutanoylating), EC 1.2.1.25
   NAD + CoA + 3MOP => CO2 + NADH + 2-Methylbutyryl-CoA  (cytosol)
   Genes: NZ_CP033898_1_771446_770103

5. 3-methyl-2-oxobutanoate:NAD+ oxidoreductase (CoA-mehtylpropanoylating), EC 1.2.1.25
   NAD + CoA + 3-Methyl-2-oxobutanoate => CO2 + NADH + Isobutyryl-CoA  (cytosol)
   Genes: NZ_CP033898_1_771446_770103

6. 4-methyl-2-oxopentanoate:NAD+ oxidoreductase (CoA-mehtylpropanoylating), EC 1.2.1.25
   NAD + CoA + 4MOP => CO2 + NADH + Isovaleryl-CoA  (cytosol)
   Genes: NZ_CP033898_1_771446_770103

7. Butyryl-[acyl-carrier protein]:malonyl-CoA C-acyltransferase(decarboxylating, oxoacyl- and enoyl-reducing), EC 2.3.1.85, 2.3.1.86
   H+ + NADH + But-2-enoyl-[acyl-carrier protein] => NAD + Butyryl-ACP  (cytosol)
   Genes: NZ_CP033898_1_502691_511651

8. butyryl-[acyl-carrier protein]:malonyl-[acyl-carrier-protein] C-acyltransferase (decarboxylating), EC 2.3.1.85, 2.3.1.86
   H+ + Butyryl-ACP + Malonyl-acyl-carrierprotein- => CO2 + 3-Oxohexanoyl-[acp] + ACP  (cytosol)
   Genes: NZ_CP033898_1_502691_511651

9. (3R)-3-Hydroxyhexanoyl-[acyl-carrier-protein]:NADP+ oxidoreductase, EC 2.3.1.85, 2.3.1.86
   NADP + D-3-Hydroxyhexanoyl-[acp] <=> H+ + NADPH + 3-Oxohexanoyl-[acp]  (cytosol)
   Genes: NZ_CP033898_1_502691_511651

10. Dodecanoyl-[acyl-carrier protein]:malonyl-CoA C-acyltransferase(decarboxylating, oxoacyl- and enoyl-reducing), EC 2.3.1.85, 2.3.1.86
   H+ + NADH + (2E)-Dodecenoyl-[acp] => NAD + Dodecanoyl-ACP  (cytosol)
   Genes: NZ_CP033898_1_502691_511651

11. dodecanoyl-[acyl-carrier-protein]:malonyl-[acyl-carrier-protein] C-acyltransferase (decarboxylating), EC 2.3.1.85, 2.3.1.86
   H+ + Dodecanoyl-ACP + Malonyl-acyl-carrierprotein- => CO2 + 3-oxotetradecanoyl-acp + ACP  (cytosol)
   Genes: NZ_CP033898_1_502691_511651

12. (3R)-3-Hydroxytetradecanoyl-[acyl-carrier-protein]:NADP+ oxidoreductase, EC 2.3.1.85, 2.3.1.86
   NADP + HMA <=> H+ + NADPH + 3-oxotetradecanoyl-acp  (cytosol)
   Genes: NZ_CP033898_1_502691_511651

13. Dodecanoyl-[acyl-carrier-protein] hydrolase, EC 3.1.2.21
   H2O + Dodecanoyl-ACP => H+ + ACP + ddca  (cytosol)
   Genes: NZ_CP033898_1_121171_118997

14. (3R)-3-Hydroxybutanoyl-[acyl-carrier-protein] hydro-lyase, EC 2.3.1.85, 2.3.1.86
   D-3-Hydroxyhexanoyl-[acp] <=> H2O + (2E)-Hexenoyl-[acp]  (cytosol)
   Genes: NZ_CP033898_1_502691_511651

15. Hexanoyl-[acyl-carrier protein]:malonyl-CoA C-acyltransferase(decarboxylating, oxoacyl- and enoyl-reducing), EC 2.3.1.85, 2.3.1.86
   H+ + NADH + (2E)-Hexenoyl-[acp] => NAD + Hexanoyl-ACP  (cytosol)
   Genes: NZ_CP033898_1_502691_511651

16. hexanoyl-[acyl-carrier protein]:malonyl-[acyl-carrier-protein] C-acyltransferase (decarboxylating), EC 2.3.1.85, 2.3.1.86
   H+ + Hexanoyl-ACP + Malonyl-acyl-carrierprotein- => CO2 + 3-oxooctanoyl-acp + ACP  (cytosol)
   Genes: NZ_CP033898_1_502691_511651

17. (3R)-3-Hydroxyoctanoyl-[acyl-carrier-protein]:NADP+ oxidoreductase, EC 2.3.1.85, 2.3.1.86
   NADP + (R)-3-Hydroxyoctanoyl-[acyl-carrier protein] <=> H+ + NADPH + 3-oxooctanoyl-acp  (cytosol)
   Genes: NZ_CP033898_1_502691_511651

18. Hexanoyl-[acyl-carrier protein]:oxoacyl- and enoyl-reducing and thioester-hydrolysing), EC 2.3.1.86, 2.3.1.85
   H+ + NADPH + (2E)-Hexenoyl-[acp] => NADP + Hexanoyl-ACP  (cytosol)
   Genes: NZ_CP033898_1_502691_511651

19. (3R)-3-Hydroxypalmitoyl-[acyl-carrier-protein] hydro-lyase, EC 2.3.1.85, 2.3.1.86
   R-3-hydroxypalmitoyl-acyl-carrierprotein- <=> H2O + (2E)-Hexadecenoyl-[acp]  (cytosol)
   Genes: NZ_CP033898_1_502691_511651

20. Hexadecanoyl-[acyl-carrier protein]:malonyl-CoA C-acyltransferase(decarboxylating, oxoacyl- and enoyl-reducing), EC 2.3.1.85, 2.3.1.86
   H+ + NADH + (2E)-Hexadecenoyl-[acp] => NAD + hexadecanoyl-acp  (cytosol)
   Genes: NZ_CP033898_1_502691_511651

21. Hexadecanoyl-[acyl-carrier protein:malonyl-CoA C-acyltransferase(decarboxylating, oxoacyl- and enoyl-reducing and thioester-hydrolysing), EC 2.3.1.86, 2.3.1.85
   H+ + NADPH + (2E)-Hexadecenoyl-[acp] => NADP + hexadecanoyl-acp  (cytosol)
   Genes: NZ_CP033898_1_502691_511651

22. (3R)-3-Hydroxybutanoyl-[acyl-carrier-protein] hydro-lyase, EC 2.3.1.85, 2.3.1.86
   (R)-3-Hydroxyoctanoyl-[acyl-carrier protein] => H2O + (2E)-Octenoyl-[acp]  (cytosol)
   Genes: NZ_CP033898_1_502691_511651

23. Octanoyl-[acyl-carrier protein]:malonyl-CoA C-acyltransferase(decarboxylating, oxoacyl- and enoyl-reducing), EC 2.3.1.85, 2.3.1.86
   H+ + NADH + (2E)-Octenoyl-[acp] => NAD + Octanoyl-ACP  (cytosol)
   Genes: NZ_CP033898_1_502691_511651

24. Octanoyl-[acyl-carrier protein]:malonyl-[acyl-carrier-protein] C-acyltransferase (decarboxylating), EC 2.3.1.85, 2.3.1.86
   H+ + Octanoyl-ACP + Malonyl-acyl-carrierprotein- => CO2 + 3-oxodecanoyl-acp + ACP  (cytosol)
   Genes: NZ_CP033898_1_502691_511651

25. (3R)-3-Hydroxydecanoyl-[acyl-carrier-protein]:NADP+ oxidoreductase, EC 2.3.1.85, 2.3.1.86
   H+ + NADPH + 3-oxodecanoyl-acp => NADP + (R)-3-Hydroxydecanoyl-[acyl-carrier protein]  (cytosol)
   Genes: NZ_CP033898_1_502691_511651

26. (3R)-3-Hydroxybutanoyl-[acyl-carrier-protein] hydro-lyase, EC 2.3.1.85, 2.3.1.86
   (R)-3-Hydroxydecanoyl-[acyl-carrier protein] <=> H2O + (2E)-Decenoyl-[acp]  (cytosol)
   Genes: NZ_CP033898_1_502691_511651

27. Decanoyl-[acyl-carrier protein]:malonyl-CoA C-acyltransferase(decarboxylating, oxoacyl- and enoyl-reducing), EC 2.3.1.85, 2.3.1.86
   H+ + NADH + (2E)-Decenoyl-[acp] => NAD + Decanoyl-ACP  (cytosol)
   Genes: NZ_CP033898_1_502691_511651

28. Decanoyl-[acyl-carrier protein]:malonyl-[acyl-carrier-protein] C-acyltransferase (decarboxylating), EC 2.3.1.85, 2.3.1.86
   H+ + Decanoyl-ACP + Malonyl-acyl-carrierprotein- => CO2 + 3-oxododecanoyl-acp + ACP  (cytosol)
   Genes: NZ_CP033898_1_502691_511651

29. (3R)-3-Hydroxydodecanoyl-[acyl-carrier-protein]:NADP+ oxidoreductase, EC 2.3.1.85, 2.3.1.86
   NADP + D-3-Hydroxydodecanoyl-[acp] <=> H+ + NADPH + 3-oxododecanoyl-acp  (cytosol)
   Genes: NZ_CP033898_1_502691_511651

30. fatty-acyl-ACP hydrolase, EC 3.1.2.14
   H2O + Decanoyl-ACP => H+ + ACP + Decanoate  (cytosol)

31. Decanoyl-[acyl-carrier protein]:malonyl-CoA C-acyltransferase(decarboxylating, oxoacyl- and enoyl-reducing and thioester-hydrolysing), EC 2.3.1.86, 2.3.1.85
   H+ + NADPH + (2E)-Decenoyl-[acp] => NADP + Decanoyl-ACP  (cytosol)
   Genes: NZ_CP033898_1_502691_511651

32. fatty-acyl-ACP hydrolase, EC 3.1.2.14
   H2O + Octanoyl-ACP => H+ + ACP + octanoate  (cytosol)

33. Octanoyl-[acyl-carrier protein]:malonyl-CoA C-acyltransferase(decarboxylating, oxoacyl- and enoyl-reducing and thioester-hydrolysing), EC 2.3.1.86, 2.3.1.85
   H+ + NADPH + (2E)-Octenoyl-[acp] => NADP + Octanoyl-ACP  (cytosol)
   Genes: NZ_CP033898_1_502691_511651

34. (3R)-3-Hydroxypalmitoyl-[acyl-carrier-protein] hydro-lyase, EC 2.3.1.85, 2.3.1.86
   HMA <=> H2O + (2E)-Tetradecenoyl-[acp]  (cytosol)
   Genes: NZ_CP033898_1_502691_511651

35. Tetradecanoyl-[acyl-carrier protein]:malonyl-CoA C-acyltransferase(decarboxylating, oxoacyl- and enoyl-reducing), EC 2.3.1.85, 2.3.1.86
   H+ + NADH + (2E)-Tetradecenoyl-[acp] => NAD + Myristoyl-ACP  (cytosol)
   Genes: NZ_CP033898_1_502691_511651

36. Tetradecanoyl-[acyl-carrier protein]:malonyl-[acyl-carrier-protein] C-acyltransferase (decarboxylating), EC 2.3.1.85, 2.3.1.86
   H+ + Myristoyl-ACP + Malonyl-acyl-carrierprotein- => CO2 + 3-oxohexadecanoyl-acp + ACP  (cytosol)
   Genes: NZ_CP033898_1_502691_511651

37. (3R)-3-Hydroxypalmitoyl-[acyl-carrier-protein]:NADP+ oxidoreductase, EC 2.3.1.85, 2.3.1.86
   NADP + R-3-hydroxypalmitoyl-acyl-carrierprotein- <=> H+ + NADPH + 3-oxohexadecanoyl-acp  (cytosol)
   Genes: NZ_CP033898_1_502691_511651

38. fatty-acyl-ACP hydrolase, EC 3.1.2.14
   H2O + Myristoyl-ACP => H+ + ACP + Myristic acid  (cytosol)

39. Tetradecanoyl-[acyl-carrier protein]:malonyl-CoA C-acyltransferase(decarboxylating, oxoacyl- and enoyl-reducing and thioester-hydrolysing), EC 2.3.1.86, 2.3.1.85
   H+ + NADPH + (2E)-Tetradecenoyl-[acp] => NADP + Myristoyl-ACP  (cytosol)
   Genes: NZ_CP033898_1_502691_511651

40. (3R)-3-Hydroxybutanoyl-[acyl-carrier protein]:NADP+ oxidoreductase, EC 2.3.1.85, 2.3.1.86
   NADP + (R)-3-Hydroxybutanoyl-[acyl-carrier protein] <=> H+ + NADPH + Acetoacetyl-ACP  (cytosol)
   Genes: NZ_CP033898_1_502691_511651

41. Acyl-[acyl-carrier-protein]:malonyl-[acyl-carrier-protein] C-acyltransferase (decarboxylating), EC 2.3.1.85, 2.3.1.86
   H+ + Malonyl-acyl-carrierprotein- + Acetyl-ACP => CO2 + Acetoacetyl-ACP + ACP  (cytosol)
   Genes: NZ_CP033898_1_502691_511651

42. Dodecanoyl-[acyl-carrier protein]: malonyl-CoA C-acyltransferase(decarboxylating, oxoacyl- and enoyl-reducing and thioester-hydrolysing), EC 2.3.1.86, 2.3.1.85
   H+ + NADPH + (2E)-Dodecenoyl-[acp] => NADP + Dodecanoyl-ACP  (cytosol)
   Genes: NZ_CP033898_1_502691_511651

43. fatty-acyl-ACP hydrolase, EC 3.1.2.14
   H2O + Octadecanoyl-ACP => H+ + ACP + ocdca  (cytosol)

44. RXN-9548, EC 3.1.2.14
   H2O + Stearoyl-[acyl-carrier protein] => H+ + ACP + ocdca  (cytosol)

Genes: NZ_CP033898_1_774040_775125, NZ_CP033898_1_771446_770103, NZ_CP033898_1_502691_511651, NZ_CP033898_1_121171_118997